Pathway: Mycolic acid biosynthesis - Pantoea dispersa
KEGG pathway pdip00074
Organism: Pantoea dispersa (Prokaryotes > Bacteria > Enterobacteria > Pantoea)
The steps and any description are KEGG's general ones. This genome's genes are matched to them by orthology.
Only part of this genome's gene assignments is listed here.
Class: Metabolism > Lipid metabolism

## Reactions
* Malonyl-CoA + Acyl-carrier protein => Malonyl-[acyl-carrier protein]. Malonyl-CoA + Acyl-carrier protein <=> CoA + Malonyl-[acyl-carrier protein] (R01626, EC 2.3.1.39). Catalysed by [acyl-carrier-protein] S-malonyltransferase: fabD (KFZ74_12390).
